Reactions with no subsystem in Lachnospiraceae nov ERR2221161
Subsystem of AGORA2 Lachnospiraceae nov ERR2221161, a genome-scale metabolic model of Lachnospiraceae nov ERR2221161, version 2.01. It holds 1 reaction.

1. bio1
   0.0030965 10-Formyltetrahydrofolate + 0.0030965 2-Demethylmenaquinone 8 + 0.0030965 5-Methyltetrahydrofolate + 0.0030965 acyl carrier protein + 0.025011 Peptidoglycan polymer (n subunits) + 0.0030965 Adenosylcobalamin + 0.42793 L-alanine + 0.0030965 S-Adenosyl-L-methionine + 0.2467 L-arginine + 0.20083 L-asparagine + 0.20083 L-aspartate + 40.1102 ATP + 0.0030965 calcium(2+) + 0.0030965 Chloride + 0.010648 cardiolipin (tetraoctadecanoyl, n-C18:0) + 0.010648 cardiolipin (14-methyl-hexadecanoyl, anteiso-C17) + 0.010648 cardiolipin (15-methyl-hexadecanoyl, iso-C17) + 0.0030965 CoA + 0.0030965 Co2+ + 0.084104 CTP + 0.0030965 Cu2+ + 0.076147 L-cysteine + 0.021392 dATP + 0.010655 dCTP + 0.010655 dGTP + DNA replication + 0.021392 dTTP + 0.0030965 FAD + 0.0030965 Fe2+ + 0.0030965 Fe3+ + 0.21909 L-glutamine + 0.21909 L-glutamate + 0.50987 Glycine + 0.001806 glycerol teichoic acid (n=45), linked, unsubstituted + 0.001806 glycerol teichoic acid (n=45), linked, D-ala substituted + 0.001806 glycerol teichoic acid (n=45), linked, glucose substituted + 0.0030965 Reduced glutathione + 0.13541 GTP + 35.5403 H2O + 0.079264 L-histidine + 0.2418 L-isoleucine + 0.0030965 potassium + 0.37539 L-leucine + 0.28544 L-lysine + 0.1278 L-methionine + 0.0030965 magnesium + 0.0030965 Mn2+ + 0.0030965 Menaquinone 8 + 0.0030965 NAD+ + 0.0030965 NADP+ + 0.010648 phosphatidylethanolamine (dioctadecanoyl, n-C18:0) + 0.010648 Phosphatidylethanolamine (14-methyl-hexadecanoyl, anteiso-C17) + 0.010648 Phosphatidylethanolamine (15-methyl-hexadecanoyl, iso-C17) + 0.010648 Phosphatidylglycerol (dioctadecanoyl, n-C18:0) + 0.010648 Phosphatidylglycerol (14-methyl-hexadecanoyl, anteiso-C17) + 0.010648 Phosphatidylglycerol (15-methyl-hexadecanoyl, iso-C17) + 0.15452 L-phenylalanine + 0.0030965 Protoheme + 0.18435 L-proline + Protein biosynthesis + 0.0030965 Putrescine + 0.0030965 Pyridoxal 5-phosphate + 0.0030965 Ubiquinone-8 + 0.0030965 Riboflavin + RNA transcription + 0.17946 L-serine + 0.0030965 Siroheme + 0.0030965 sulfate + 0.0030965 Spermidine + 0.001885 minor teichoic acid (acetylgalactosamine glucose phosphate, n=30) + 0.0030965 5,6,7,8-Tetrahydrofolate + 0.0030965 Thiamine diphosphate + 0.21107 L-threonine + 0.047202 L-tryptophan + 0.12068 L-tyrosine + 0.025011 Undecaprenyl diphosphate + 0.090832 UTP + 0.35223 L-valine + 0.0030965 Zinc => 0.025011 Peptidoglycan polymer (n-1 subunits) + 40 ADP + 0.0030965 apoprotein + Produced biomass + 0.0030965 Cobinamide + 0.0030965 5,6-Dimethylbenzimidazole + 40 H+ + 39.9969 phosphate + 0.48461 Diphosphate  (cytoplasm)